A KEGG organism pathway
Organism: Yersinia pseudotuberculosis IP 31758 (serotype O:1b) (Prokaryotes > Bacteria > Enterobacteria > Yersinia)
Derived from the reference map by orthology, which does not show that the pathway is active here.

Reactions
D-Glucose 1-phosphate => dTDP-glucose. dTTP + D-Glucose 1-phosphate <=> Diphosphate + dTDP-glucose (R02328, EC 2.7.7.24). Catalysed by glucose-1-phosphate thymidylyltransferase: rfbA (YpsIP31758_0187).
dTDP-glucose => dTDP-4-oxo-6-deoxy-D-glucose. dTDP-glucose <=> dTDP-4-oxo-6-deoxy-D-glucose + H2O (R06513, EC 4.2.1.46). Catalysed by dTDP-glucose 4,6-dehydratase: rfbB (YpsIP31758_0186).

The pathway described above: Acarbose and validamycin biosynthesis - Yersinia pseudotuberculosis IP 31758 (serotype O:1b)
KEGG pathway ypi00525
Class: Metabolism > Biosynthesis of other secondary metabolites
